# Teichoic acid biosynthesis - Pseudoxanthomonas spadix
KEGG pathway psd00552
Organism: Pseudoxanthomonas spadix (Prokaryotes > Bacteria > other Gammaproteobacteria > Pseudoxanthomonas)
Derived from the reference map by orthology, which does not show that the pathway is active here.
Class: Metabolism > Glycan biosynthesis and metabolism

Teichoic acids (TAs) are a class of cell surface glycopolymers found in the cell wall of Gram-positive bacteria. They are anionic polymers consisting of glycerol phosphate (GroP) or ribitol phosphate (RboP) repeat units linked by phosphodiester bonds. There are two types of teichoic acids: wall teichoic acid (WTA), which is attached to peptidoglycan by a disaccharide linkage unit, and lipoteichoic acid (LTA), which is attached to the plasma membrane by the Glc-DAG anchor. The repat units of both WTA and LTA may further be modified by glycosyl residues and/or D-alanine esters, generating structural variations.

Reactions:
* di-trans,poly-cis-Undecaprenyl diphosphate => di-trans,poly-cis-Undecaprenyl phosphate. di-trans,poly-cis-Undecaprenyl diphosphate + H2O <=> di-trans,poly-cis-Undecaprenyl phosphate + Orthophosphate (R05627, EC 3.6.1.27). Catalysed by undecaprenyl-diphosphatase: DSC_02045; undecaprenyl-diphosphatase: DSC_12160.
